Thiamine diphosphate biosynthesis in Shewanella bicestrii

Class: Cofactor biosynthesis. Proteins placed by automatic annotation (unreviewed entries).

Sub-pathway: thiamine phosphate from 4-amino-2-methyl-5-diphosphomethylpyrimidine and 4-methyl-5-(2-phosphoethyl)-thiazole
Step 1 of 1: thiamine phosphate synthase (EC 2.5.1.3). Genes: thiE (CF168_11015, A0A220UME9)
  2-(2-carboxy-4-methylthiazol-5-yl)ethyl phosphate + 4-amino-2-methyl-5-(diphosphooxymethyl)pyrimidine + 2 H(+) = thiamine phosphate + CO2 + diphosphate [RHEA:47848]
  2-[(2R,5Z)-2-carboxy-4-methylthiazol-5(2H)-ylidene]ethyl phosphate + 4-amino-2-methyl-5-(diphosphooxymethyl)pyrimidine + 2 H(+) = thiamine phosphate + CO2 + diphosphate [RHEA:47844]
  4-methyl-5-(2-phosphooxyethyl)-thiazole + 4-amino-2-methyl-5-(diphosphooxymethyl)pyrimidine + H(+) = thiamine phosphate + diphosphate [RHEA:22328]

Sub-pathway: thiamine diphosphate from thiamine phosphate
Step 1 of 1: thiamine-phosphate kinase (EC 2.7.4.16). Genes: thiL (CF168_15195, A0A220UQ80)
  thiamine phosphate + ATP = thiamine diphosphate + ADP [RHEA:15913]

Not placed at a step:
Member: tRNA uracil 4-sulfurtransferase (EC 2.8.1.4). Genes: thiI (CF168_06365, A0A220UK79)
  [ThiI sulfur-carrier protein]-S-sulfanyl-L-cysteine + a uridine in tRNA + 2 reduced [2Fe-2S]-[ferredoxin] + ATP + H(+) = [ThiI sulfur-carrier protein]-L-cysteine + a 4-thiouridine in tRNA + 2 oxidized [2Fe-2S]-[ferredoxin] + AMP + diphosphate [RHEA:24176]
  [ThiS sulfur-carrier protein]-C-terminal Gly-Gly-AMP + S-sulfanyl-L-cysteinyl-[cysteine desulfurase] + AH2 = [ThiS sulfur-carrier protein]-C-terminal-Gly-aminoethanethioate + L-cysteinyl-[cysteine desulfurase] + A + AMP + 2 H(+) [RHEA:43340]
Member: phosphomethylpyrimidine synthase (EC 4.1.99.17). Genes: thiC (CF168_11020, A0A220UMF9)
  5-amino-1-(5-phospho-beta-D-ribosyl)imidazole + S-adenosyl-L-methionine = 4-amino-2-methyl-5-(phosphooxymethyl)pyrimidine + CO + 5'-deoxyadenosine + formate + L-methionine + 3 H(+) [RHEA:24840]
Member: thiazole synthase (EC 2.8.1.10). Genes: thiG (CF168_11000, A0A220UM90)
  [ThiS sulfur-carrier protein]-C-terminal-Gly-aminoethanethioate + 2-iminoacetate + 1-deoxy-D-xylulose 5-phosphate = [ThiS sulfur-carrier protein]-C-terminal Gly-Gly + 2-[(2R,5Z)-2-carboxy-4-methylthiazol-5(2H)-ylidene]ethyl phosphate + 2 H2O + H(+) [RHEA:26297]
